Biosynthesis of various plant secondary metabolites - Heliorestis convoluta
KEGG pathway hcv00999
Organism: Heliorestis convoluta (Prokaryotes > Bacteria > Clostridia > Heliorestis)
Derived from the reference map by orthology, which does not show that the pathway is active here.
Class: Metabolism > Biosynthesis of other secondary metabolites

Reactions
- L-Methionine => S-Adenosyl-L-methionine. Orthophosphate + Diphosphate + S-Adenosyl-L-methionine <=> ATP + L-Methionine + H2O (R00177, EC 2.5.1.6). Catalysed by S-adenosylmethionine synthetase: metK (FTV88_1878).
- 3-Dehydroshikimate => 3,5-Dehydroshikimate. 3-Dehydroshikimate + NADP+ <=> 3,5-Dehydroshikimate + NADPH + H+ (R12885, EC 1.1.1.25). Catalysed by shikimate dehydrogenase: aroE (FTV88_0419).
